Siroheme biosynthesis in Rothia koreensis

Class: Porphyrin-containing compound metabolism. Proteins placed by automatic annotation (unreviewed entries).

Sub-pathway: sirohydrochlorin from precorrin-2
Step 1 of 1: precorrin-2 dehydrogenase (EC 1.3.1.76). Genes: cobA (GMA10_03210, A0A7K1LH16)
  precorrin-2 + NAD(+) = sirohydrochlorin + NADH + 2 H(+) [RHEA:15613]
